L-phenylalanine degradation in Rhodotorula toruloides

Class: Amino-acid degradation. Proteins placed by automatic annotation (unreviewed entries).

Sub-pathway: acetoacetate and fumarate from L-phenylalanine
Step 6 of 6: fumarylacetoacetase (EC 3.7.1.2). Genes: FGENESH: predicted gene_2.51 (BN2166_0008820, A0A0K3CCX7)
  4-fumarylacetoacetate + H2O = acetoacetate + fumarate + H(+) [RHEA:10244]

Not placed at a step:
Other members. Genes: FGENESH: predicted gene_8.18 (BN2166_0041630, A0A0K3CI56)
